A KEGG organism pathway
Organism: Flavobacterium oryzicola (Prokaryotes > Bacteria > Bacteroidota > Flavobacterium)
The steps and any description are KEGG's general ones. This genome's genes are matched to them by orthology.
Only part of this genome's gene assignments is listed here.

[Genes]
  secG (PQ463_22160): preprotein translocase subunit SecG [K03075]
  secY (PQ463_15025): preprotein translocase subunit SecY [K03076]
  ftsY (PQ463_12695): fused signal recognition particle receptor [K03110]

Name of this pathway: Quorum sensing - Flavobacterium oryzicola
KEGG pathway foy02024
Class: Cellular Processes > Cellular community - prokaryotes
